Pathway: Homologous recombination - Thermospira aquatica
KEGG pathway taqu03440
Organism: Thermospira aquatica (Prokaryotes > Bacteria > Spirochaetota > Thermospira)
Genes are placed on KEGG's reference pathway by orthology. The organism may not use every step.
Only part of this genome's gene assignments is listed here.
Class: Genetic Information Processing > Replication and repair

Homologous recombination (HR) is essential for the accurate repair of DNA double-strand breaks (DSBs), potentially lethal lesions. HR takes place in the late S-G2 phase of the cell cycle and involves the generation of a single-stranded region of DNA, followed by strand invasion, formation of a Holliday junction, DNA synthesis using the intact strand as a template, branch migration and resolution. It is investigated that RecA/Rad51 family proteins play a central role. The breast cancer susceptibility protein Brca2 and the RecQ helicase BLM (Bloom syndrome mutated) are tumor suppressors that maintain genome integrity, at least in part, through HR.

[Genes]
pnp (KDW03_12030): polyribonucleotide nucleotidyltransferase [K00962; EC 2.7.7.8]
ruvC (KDW03_11965): crossover junction endodeoxyribonuclease RuvC [K01159; EC 3.1.21.10]
dnaB (KDW03_02910): replicative DNA helicase [K02314; EC 5.6.2.3]
polA (KDW03_07520): DNA polymerase I [K02335; EC 2.7.7.7]
dnaE (KDW03_06595): DNA polymerase III subunit alpha [K02337; EC 2.7.7.7]
ruvB (KDW03_01805): Holliday junction branch migration DNA helicase RuvB [K03551; EC 5.6.2.4]
recA (KDW03_05800): recombination protein RecA [K03553]
KDW03_00505: winged helix-turn-helix transcriptional regulator [K03655; EC 5.6.2.4]
recG (KDW03_02805): ATP-dependent DNA helicase RecG [K03655; EC 5.6.2.4]
recR (KDW03_08295): recombination protein RecR [K06187]
